Butanoate metabolism in Dickeya zeae Ech586
Subsystem of EMBL GEMs Dickeya zeae Ech586, a genome-scale metabolic model of Dickeya zeae Ech586. It holds 3 reactions and 3 genes.
The model file names no subsystems; reactions are grouped by the subsystem or pathway that their identifiers have in BiGG, VMH, KEGG or MetaCyc, so a group may be only a fragment of its pathway.

- NAD+ + R Acetoin → H+ + NADH + Diacetyl in the cytosol. Acetoin dehydrogenase (EC 1.1.1.303), encoded by WP_012885832.1.
- NADP+ + R Acetoin → H+ + NADPH + Diacetyl in the cytosol. Acetoin dehydrogenase, encoded by WP_012885832.1.
- CO2 + H2O ⇌ H+ + Bicarbonate in the cytosol. HCO3 equilibration reaction (EC 4.2.1.1), encoded by WP_012885684.1 or WP_012885789.1 (can also be spontaneous).